CTP biosynthesis via salvage pathway in Pediococcus argentinicus

Class: Pyrimidine metabolism. Proteins placed by automatic annotation (unreviewed entries).

Sub-pathway: CTP from cytidine
Step 1 of 3: uridine/cytidine kinase (EC 2.7.1.48). Genes: udk (IV88_GL000218, A0A0R2NHV3)
  cytidine + ATP = CMP + ADP + H(+) [RHEA:24674]
  uridine + ATP = UMP + ADP + H(+) [RHEA:16825]
